Xylene degradation in Haliangium ochraceum (strain DSM 14365 / JCM 11303 / SMP-2)
Subsystem of Path2Models BMID000000140992, a genome-scale metabolic model of Haliangium ochraceum (strain DSM 14365 / JCM 11303 / SMP-2). It holds 8 reactions and 11 genes.
The model assigns no subsystems; reactions are grouped by the KEGG pathway of their KEGG reaction, so a group may be only a fragment of its pathway. Arrows are two-way because the pipeline did not curate directions.

reaction | equation | compartment | EC | gene rule | PMID
acetaldehyde:NAD+ oxidoreductase (CoA-acetylating) | H(+) + NADH(2-) + acetyl-CoA(4-) ⇌ CoA + acetaldehyde + NAD(+) | intracellular | 1.2.1.10 | Hoch_5813 or MetaCyc_GI43_2712_MONOMER or MetaCyc_GI43_4056_MONOMER or MetaCyc_GI43_4591_MONOMER or MetaCyc_GI43_4982_MONOMER or MetaCyc_GI43_5273_MONOMER or MetaCyc_GI43_5333_MONOMER or MetaCyc_GI43_5858_MONOMER | -
4-hydroxy-2-oxopentanoate pyruvate-lyase (acetaldehyde-forming) | pyruvate + acetaldehyde ⇌ 4-hydroxy-2-oxopentanoate | intracellular | 4.1.3.39 | Hoch_1083 | -
4-Methylbenzyl alcohol:NAD+ oxidoreductase | H(+) + NADH(2-) + p-tolualdehyde ⇌ 4-methylbenzyl alcohol + NAD(+) | intracellular | 1.1.1.90 | Hoch_1664 | -
R05347 | H(+) + NADH(2-) + m-tolualdehyde ⇌ 3-methylbenzyl alcohol + NAD(+) | intracellular | 1.1.1.90 | Hoch_1664 | -
R05348 | H(+) + NADH(2-) + o-tolualdehyde ⇌ 2-Methylbenzyl alcohol + NAD(+) | intracellular | 1.1.1.90 | Hoch_1664 | -
R05247 | H(+) + NADH(2-) + dioxygen + p-cumate ⇌ cis-5,6-dihydroxy-4-isopropylcyclohexa-1,3-dienecarboxylate + NAD(+) | intracellular | 1.13.11.-, 1.14.12.- | Hoch_5508 | -
R05298 | pyruvate + propanal ⇌ 4-hydroxy-2-oxohexanoate | intracellular | 4.1.3.-, 4.1.3.39 | Hoch_1083 | -
R05297 | 2-Hydroxy-cis-hex-2,4-dienoate + H2O ⇌ 4-hydroxy-2-oxohexanoate | intracellular | 4.2.1.132, 4.2.1.80 | - | -

Genes: Hoch_1083, Hoch_5813, MetaCyc_GI43_2712_MONOMER, MetaCyc_GI43_4056_MONOMER, MetaCyc_GI43_4591_MONOMER, MetaCyc_GI43_4982_MONOMER, MetaCyc_GI43_5273_MONOMER, MetaCyc_GI43_5333_MONOMER, MetaCyc_GI43_5858_MONOMER, Hoch_1664, Hoch_5508